S-adenosyl-L-methionine biosynthesis in Litchfieldella anticariensis FP35 = DSM 16096

Class: Amino-acid biosynthesis. Proteins placed by automatic annotation (unreviewed entries).

Sub-pathway: S-adenosyl-L-methionine from L-methionine
Step 1 of 1: methionine adenosyltransferase (EC 2.5.1.6). Genes: metK (L861_06905, S2L647)
  L-methionine + ATP + H2O = S-adenosyl-L-methionine + phosphate + diphosphate [RHEA:21080]
